Organism: Candidatus Jettenia caeni. Proteins placed by automatic annotation (unreviewed entries).

Member: glucose-1-phosphate adenylyltransferase (EC 2.7.7.27). Genes: glgC (KSU1_B0462, I3IHX4)
  alpha-D-glucose 1-phosphate + ATP + H(+) = ADP-alpha-D-glucose + diphosphate [RHEA:12120]
Member: starch synthase (EC 2.4.1.21). Genes: glgA (KSU1_A0087, I3IGK9)
  [(1->4)-alpha-D-glucosyl](n) + ADP-alpha-D-glucose = [(1->4)-alpha-D-glucosyl](n+1) + ADP + H(+) [RHEA:18189]
Other members. Genes: KSU1_B0097 (I3IGV9), glgB (KSU1_C1305, I3IMF6)

Pathway: glycogen biosynthesis (glycan biosynthesis) in Candidatus Jettenia caeni.
